Wybutosine-tRNA(Phe) biosynthesis in Edaphochlamys debaryana

Class: tRNA modification. Proteins placed by automatic annotation (unreviewed entries).

Member: tRNA 4-demethylwyosine synthase (AdoMet-dependent) (EC 4.1.3.44). Genes: HYH03_000018 (A0A835YFC3)
  N(1)-methylguanosine(37) in tRNA(Phe) + pyruvate + S-adenosyl-L-methionine = 4-demethylwyosine(37) in tRNA(Phe) + 5'-deoxyadenosine + L-methionine + CO2 + H2O [RHEA:36347]
Member: tRNA(Phe) (4-demethylwyosine(37)-C(7)) aminocarboxypropyltransferase (EC 2.5.1.114). Genes: HYH03_009502 (A0A835XZ43)
  4-demethylwyosine(37) in tRNA(Phe) + S-adenosyl-L-methionine = 4-demethyl-7-[(3S)-3-amino-3-carboxypropyl]wyosine(37) in tRNA(Phe) + S-methyl-5'-thioadenosine + H(+) [RHEA:36355]
